Organism: Musa acuminata
Source: MapMan bin assignment (PLAZA 5.0)

Genes assigned to this bin (2):
- Ma06_g00980
- Ma07_g23290

MapMan bin: Coenzyme metabolism > tetrahydrofolate metabolism > tetrahydrofolate (THF) interconversions > 5,10-methylene-THF reductase
Identifier: 7.5.7.4
Parent bin: Coenzyme metabolism > tetrahydrofolate metabolism > tetrahydrofolate (THF) interconversions
